EMBL GEMs Nocardioides szechwanensis CGMCC 1 11147: Membrane bioenergetics
Organism: Nocardioides szechwanensis CGMCC 1 11147
4 reactions and 5 genes.
The model file names no subsystems; reactions are grouped by the subsystem or pathway that their identifiers have in BiGG, VMH, KEGG or MetaCyc, so a group may be only a fragment of its pathway.

reaction | equation | compartment | EC | gene rule | PMID
FMN reductase  NADPH dependent | FMN + H+ + NADPH -> NADP+ + Flavin mononucleotide reduced | cytosol | - | - | -
Menaquinol oxidase  71 protons | 2 H+ [cytosol] + 0.5 O2 [cytosol] + Menaquinol 7 [cytosol] -> H2O [cytosol] + 2 H+ [extracellular space] + Menaquinone 7 [cytosol] | several | - | WP_091022959.1 and WP_091023281.1 | -
NADH dehydrogenase  Menaquinone 7  no proton | H+ + NADH + Menaquinone 7 -> NAD+ + Menaquinol 7 | cytosol | - | WP_091023372.1 | -
Nitrate reductase | 2 H+ [cytosol] + Nitrate [cytosol] + Menaquinol 7 [cytosol] -> H2O [cytosol] + Nitrite [cytosol] + 2 H+ [extracellular space] + Menaquinone 7 [cytosol] | several | - | WP_091025038.1 and WP_091025039.1 | -

Genes: WP_091022959.1, WP_091023281.1, WP_091023372.1, WP_091025038.1, WP_091025039.1